Organism: Erigeron canadensis
Source: MapMan bin assignment (PLAZA 5.0)

Genes assigned to this bin (1):
- ECA232G0151

MapMan bin: Cell cycle organisation > cell cycle control > cyclin-dependent regulation > cyclin activities > cyclin (CYCL)
Identifier: 13.1.1.1.8
Parent bin: Cell cycle organisation > cell cycle control > cyclin-dependent regulation > cyclin activities
